MapMan bin: Carbohydrate metabolism > nucleotide sugar biosynthesis > UDP-D-xylose biosynthesis
Species: Tripterygium wilfordii
Database: MapMan bin assignment (PLAZA 5.0)
Identifier: 3.13.5
Parent bin: Carbohydrate metabolism > nucleotide sugar biosynthesis
Child terms with annotated genes: Carbohydrate metabolism > nucleotide sugar biosynthesis > UDP-D-xylose biosynthesis > UDP-D-glucuronic acid decarboxylase (10); Carbohydrate metabolism > nucleotide sugar biosynthesis > UDP-D-xylose biosynthesis > UDP-D-apiose / UPD-D-xylose synthetase (3)

Carbohydrate metabolism > nucleotide sugar biosynthesis > UDP-D-xylose biosynthesis > UDP-D-glucuronic acid decarboxylase (10):
TWI79G0210, TWI23G1039, TWI75G1429, TWI09G1645, TWI74G1111, TWI53G1895, TWI77G0464, TWI77G0800, TWI31G0656, TWI59G0271

Carbohydrate metabolism > nucleotide sugar biosynthesis > UDP-D-xylose biosynthesis > UDP-D-apiose / UPD-D-xylose synthetase (3):
- TWI31G1100
- TWI75G1466
- TWI79G0195
